Monobactam biosynthesis - Rosistilla oblonga
KEGG pathway rol00261
Organism: Rosistilla oblonga (Prokaryotes > Bacteria > Planctomycetota > Rosistilla)
Projected from a reference pathway through KEGG orthologs, so not all of it need apply to this organism.
Class: Metabolism > Biosynthesis of other secondary metabolites

[Reactions]
* L-Aspartate => 4-Phospho-L-aspartate. ATP + L-Aspartate <=> ADP + 4-Phospho-L-aspartate (R00480, EC 2.7.2.4). Catalysed by aspartate kinase: lysC (CA51_32760).
* Sulfate => Adenylyl sulfate. ATP + Sulfate <=> Diphosphate + Adenylyl sulfate (R00529, EC 2.7.7.4). Catalysed by bifunctional enzyme CysN/CysC: cysNC (CA51_16880); sulfate adenylyltransferase subunit 2: cysD (CA51_16890).
* Pyruvate + L-Aspartate 4-semialdehyde => (2S,4S)-4-Hydroxy-2,3,4,5-tetrahydrodipicolinate. L-Aspartate 4-semialdehyde + Pyruvate <=> (2S,4S)-4-Hydroxy-2,3,4,5-tetrahydrodipicolinate + H2O (R10147, EC 4.3.3.7). Catalysed by 4-hydroxy-tetrahydrodipicolinate synthase: dapA_4 (CA51_39740), yagE_1 (CA51_27470).
* (2S,4S)-4-Hydroxy-2,3,4,5-tetrahydrodipicolinate => 2,3,4,5-Tetrahydrodipicolinate. 2,3,4,5-Tetrahydrodipicolinate + NAD+ + H2O <=> (2S,4S)-4-Hydroxy-2,3,4,5-tetrahydrodipicolinate + NADH + H+ (R04198, EC 1.17.1.8). Catalysed by 4-hydroxy-tetrahydrodipicolinate reductase: dapB (CA51_08910).
* (2S,4S)-4-Hydroxy-2,3,4,5-tetrahydrodipicolinate => 2,3,4,5-Tetrahydrodipicolinate. 2,3,4,5-Tetrahydrodipicolinate + NADP+ + H2O <=> (2S,4S)-4-Hydroxy-2,3,4,5-tetrahydrodipicolinate + NADPH + H+ (R04199, EC 1.17.1.8). Catalysed by 4-hydroxy-tetrahydrodipicolinate reductase: dapB.

[Other genes on the map]
* asd (CA51_08360): Aspartate-semialdehyde dehydrogenase [K00133; EC 1.2.1.11]
